Protein glycosylation in Formicarius rufipectus

Class: Protein modification. Proteins placed by automatic annotation (unreviewed entries).

Member: alpha-1,6-mannosyl-glycoprotein 2-beta-N-acetylglucosaminyltransferase (EC 2.4.1.143). Genes: Mgat2 (FORRUF_R14687, A0A7L0N991)
  an N(4)-{beta-D-GlcNAc-(1->2)-alpha-D-Man-(1->3)-[alpha-D-Man-(1->6)]-beta-D-Man-(1->4)-beta-D-GlcNAc-(1->4)-beta-D-GlcNAc}-L-asparaginyl-[protein] + UDP-N-acetyl-alpha-D-glucosamine = N(4)-{beta-D-GlcNAc-(1->2)-alpha-D-Man-(1->3)-[beta-D-GlcNAc-(1->2)-alpha-D-Man-(1->6)]-beta-D-Man-(1->4)-beta-D-GlcNAc-(1->4)-beta-D-GlcNAc}-L-asparaginyl-[protein] + UDP + H(+) [RHEA:12941]
Member: dolichyldiphosphatase (EC 3.6.1.43). Genes: Dolpp1 (FORRUF_R12428, A0A7L0MZR2)
  a di-trans,poly-cis-dolichyl diphosphate + H2O = a di-trans,poly-cis-dolichyl phosphate + phosphate + H(+) [RHEA:14385]
Member: xylosylprotein 4-beta-galactosyltransferase (EC 2.4.1.133). Genes: B4galt7 (FORRUF_R01562, A0A7L0NBU7)
  3-O-(beta-D-xylosyl)-L-seryl-[protein] + UDP-alpha-D-galactose = 3-O-(beta-D-galactosyl-(1->4)-beta-D-xylosyl)-L-seryl-[protein] + UDP + H(+) [RHEA:15297]
Member: N-acetylgalactosaminide beta-1,3-galactosyltransferase (EC 2.4.1.122). Genes: C1galt1 (FORRUF_R11017, A0A7L0NJN9)
  an N-acetyl-alpha-D-galactosaminyl derivative + UDP-alpha-D-galactose = a beta-D-galactosyl-(1->3)-N-acetyl-alpha-D-galactosaminyl derivative + UDP + H(+) [RHEA:15621]
Member: alpha-1,6-mannosyl-glycoprotein 6-beta-N-acetylglucosaminyltransferase (EC 2.4.1.155). Genes: Mgat5b (FORRUF_R12553, A0A7L0N3M4), Mgat5_1 (FORRUF_R00336, A0A7L0N484)
  N(4)-{beta-D-GlcNAc-(1->2)-[beta-D-GlcNAc-(1->4)]-alpha-D-Man-(1->3)-[beta-D-GlcNAc-(1->2)-alpha-D-Man-(1->6)]-beta-D-Man-(1->4)-beta-D-GlcNAc-(1->4)-beta-D-GlcNAc}-L-asparaginyl-[protein] + UDP-N-acetyl-alpha-D-glucosamine = N(4)-{beta-D-GlcNAc-(1->2)-[beta-D-GlcNAc-(1->4)]-alpha-D-Man-(1->3)-[beta-D-GlcNAc-(1->2)-[beta-D-GlcNAc-(1->6)]-alpha-D-Man-(1->6)]-beta-D-Man-(1->4)-beta-D-GlcNAc-(1->4)-beta-D-GlcNAc}-L-asparaginyl-[protein] + UDP + H(+) [RHEA:16921]
Member: dolichyl-phosphate-mannose--protein mannosyltransferase (EC 2.4.1.109). Genes: Pomt1 (FORRUF_R04567, A0A7L0NFV0)
  a di-trans,poly-cis-dolichyl beta-D-mannosyl phosphate + L-seryl-[protein] = 3-O-(alpha-D-mannosyl)-L-seryl-[protein] + a di-trans,poly-cis-dolichyl phosphate + H(+) [RHEA:17377]
  a di-trans,poly-cis-dolichyl beta-D-mannosyl phosphate + L-threonyl-[protein] = 3-O-(alpha-D-mannosyl)-L-threonyl-[protein] + a di-trans,poly-cis-dolichyl phosphate + H(+) [RHEA:53396]
Member: N-acetyllactosamine synthase (EC 2.4.1.90). Genes: B4galt4 (FORRUF_R04000, A0A7L0N6G0), B4galt2 (FORRUF_R08786, A0A7L0NVT2)
  N-acetyl-D-glucosamine + UDP-alpha-D-galactose = beta-D-galactosyl-(1->4)-N-acetyl-D-glucosamine + UDP + H(+) [RHEA:17745]
Member: N-acetyllactosamine synthase (EC 2.4.1.90); neolactotriaosylceramide beta-1,4-galactosyltransferase (EC 2.4.1.275); beta-N-acetylglucosaminylglycopeptide beta-1,4-galactosyltransferase (EC 2.4.1.38). Genes: B4galt3_1 (FORRUF_R12738, A0A7L0N7D1)
  N-acetyl-D-glucosamine + UDP-alpha-D-galactose = beta-D-galactosyl-(1->4)-N-acetyl-D-glucosamine + UDP + H(+) [RHEA:17745]
  a beta-D-GlcNAc-(1->3)-beta-D-Gal-(1->4)-beta-D-Glc-(1<->1)-Cer(d18:1(4E)) + UDP-alpha-D-galactose = a neolactoside nLc4Cer(d18:1(4E)) + UDP + H(+) [RHEA:31499]
  an N-acetyl-beta-D-glucosaminyl derivative + UDP-alpha-D-galactose = a beta-D-galactosyl-(1->4)-N-acetyl-beta-D-glucosaminyl derivative + UDP + H(+) [RHEA:22932]
  a beta-D-glucosylceramide + UDP-alpha-D-galactose = a beta-D-galactosyl-(1->4)-beta-D-glucosyl-(1<->1)-ceramide + UDP + H(+) [RHEA:62552]
  a neolactoside IV(3)-beta-GlcNAc-nLc4Cer + UDP-alpha-D-galactose = a neolactoside nLc6Cer + UDP + H(+) [RHEA:62548]
Member: dolichyl-phosphate beta-D-mannosyltransferase (EC 2.4.1.83). Genes: Dpm1 (FORRUF_R02927, A0A7L0P0Q3)
  a di-trans,poly-cis-dolichyl phosphate + GDP-alpha-D-mannose = a di-trans,poly-cis-dolichyl beta-D-mannosyl phosphate + GDP [RHEA:21184]
Member: dolichyl-diphosphooligosaccharide--protein glycotransferase (EC 2.4.99.18). Genes: Stt3a (FORRUF_R06364, A0A7L0N9G3), Stt3b (FORRUF_R07106, A0A7L0NXV5)
  a di-trans,poly-cis-dolichyl diphosphooligosaccharide + L-asparaginyl-[protein] = N(4)-(oligosaccharide-(1->4)-N-acetyl-beta-D-glucosaminyl-(1->4)-N-acetyl-beta-D-glucosaminyl)-L-asparaginyl-[protein] + a di-trans,poly-cis-dolichyl diphosphate + H(+) [RHEA:22980]
Member: galactosylgalactosylxylosylprotein 3-beta-glucuronosyltransferase (EC 2.4.1.135). Genes: B3gat1_0 (FORRUF_R00595, A0A7L0N3C4), B3gat1_1 (FORRUF_R07595, A0A7L0N5V3)
  3-O-(beta-D-galactosyl-(1->3)-beta-D-galactosyl-(1->4)-beta-D-xylosyl)-L-seryl-[protein] + UDP-alpha-D-glucuronate = 3-O-(beta-D-GlcA-(1->3)-beta-D-Gal-(1->3)-beta-D-Gal-(1->4)-beta-D-Xyl)-L-seryl-[protein] + UDP + H(+) [RHEA:24168]
Member: GDP-Man:Man2GlcNAc2-PP-dolichol alpha-1,6-mannosyltransferase (EC 2.4.1.257); GDP-Man:Man1GlcNAc2-PP-dolichol alpha-1,3-mannosyltransferase (EC 2.4.1.132). Genes: Alg2 (FORRUF_R08383, A0A7L0NPA7)
  an alpha-D-Man-(1->3)-beta-D-Man-(1->4)-beta-D-GlcNAc-(1->4)-alpha-D-GlcNAc-diphospho-di-trans,poly-cis-dolichol + GDP-alpha-D-mannose = an alpha-D-Man-(1->3)-[alpha-D-Man-(1->6)]-beta-D-Man-(1->4)-beta-D-GlcNAc-(1->4)-alpha-D-GlcNAc-diphospho-di-trans,poly-cis-dolichol + GDP + H(+) [RHEA:29519]
  a beta-D-Man-(1->4)-beta-D-GlcNAc-(1->4)-alpha-D-GlcNAc-diphospho-di-trans,poly-cis-dolichol + GDP-alpha-D-mannose = an alpha-D-Man-(1->3)-beta-D-Man-(1->4)-beta-D-GlcNAc-(1->4)-alpha-D-GlcNAc-diphospho-di-trans,poly-cis-dolichol + GDP + H(+) [RHEA:29515]
  an alpha-D-Man-(1->6)-beta-D-Man-(1->4)-beta-D-GlcNAc-(1->4)-alpha-D-GlcNAc-diphospho-di-trans,poly-cis-dolichol + GDP-alpha-D-mannose = an alpha-D-Man-(1->3)-[alpha-D-Man-(1->6)]-beta-D-Man-(1->4)-beta-D-GlcNAc-(1->4)-alpha-D-GlcNAc-diphospho-di-trans,poly-cis-dolichol + GDP + H(+) [RHEA:79027]
  a beta-D-Man-(1->4)-beta-D-GlcNAc-(1->4)-alpha-D-GlcNAc-diphospho-di-trans,poly-cis-dolichol + GDP-alpha-D-mannose = an alpha-D-Man-(1->6)-beta-D-Man-(1->4)-beta-D-GlcNAc-(1->4)-alpha-D-GlcNAc-diphospho-di-trans,poly-cis-dolichol + GDP + H(+) [RHEA:79023]
Member: GDP-Man:Man3GlcNAc2-PP-dolichol alpha-1,2-mannosyltransferase (EC 2.4.1.131). Genes: Alg11 (FORRUF_R06401, A0A7L0NHP9)
  an alpha-D-Man-(1->3)-[alpha-D-Man-(1->6)]-beta-D-Man-(1->4)-beta-D-GlcNAc-(1->4)-alpha-D-GlcNAc-diphospho-di-trans,poly-cis-dolichol + 2 GDP-alpha-D-mannose = an alpha-D-Man-(1->2)-alpha-D-Man-(1->2)-alpha-D-Man-(1->3)-[alpha-D-Man-(1->6)]-beta-D-Man-(1->4)-beta-D-GlcNAc-(1->4)-alpha-D-GlcNAc-diphospho-di-trans,poly-cis-dolichol + 2 GDP + 2 H(+) [RHEA:29523]
Member: dolichyl-P-Man:Man5GlcNAc2-PP-dolichol alpha-1,3-mannosyltransferase (EC 2.4.1.258). Genes: Alg3 (FORRUF_R01448, A0A7L0NLD6)
  an alpha-D-Man-(1->2)-alpha-D-Man-(1->2)-alpha-D-Man-(1->3)-[alpha-D-Man-(1->6)]-beta-D-Man-(1->4)-beta-D-GlcNAc-(1->4)-alpha-D-GlcNAc-diphospho-di-trans,poly-cis-dolichol + a di-trans,poly-cis-dolichyl beta-D-mannosyl phosphate = an alpha-D-Man-(1->2)-alpha-D-Man-(1->2)-alpha-D-Man-(1->3)-[alpha-D-Man-(1->3)-alpha-D-Man-(1->6)]-beta-D-Man-(1->4)-beta-D-GlcNAc-(1->4)-alpha-D-GlcNAc-diphospho-di-trans,poly-cis-dolichol + a di-trans,poly-cis-dolichyl phosphate + H(+) [RHEA:29527]
Member: dolichyl-P-Man:Man7GlcNAc2-PP-dolichol alpha-1,6-mannosyltransferase (EC 2.4.1.260). Genes: Alg12 (FORRUF_R07395, A0A7L0N9Q7)
  an alpha-D-Man-(1->2)-alpha-D-Man-(1->2)-alpha-D-Man-(1->3)-[alpha-D-Man-(1->2)-alpha-D-Man-(1->3)-alpha-D-Man-(1->6)]-beta-D-Man-(1->4)-beta-D-GlcNAc-(1->4)-alpha-D-GlcNAc-diphospho-di-trans,poly-cis-dolichol + a di-trans,poly-cis-dolichyl beta-D-mannosyl phosphate = an alpha-D-Man-(1->2)-alpha-D-Man-(1->2)-alpha-D-Man-(1->3)-[alpha-D-Man-(1->2)-alpha-D-Man-(1->3)-[alpha-D-Man-(1->6)]-alpha-D-Man-(1->6)]-beta-D-Man-(1->4)-beta-D-GlcNAc-(1->4)-alpha-D-GlcNAc-diphospho-di-trans,poly-cis-dolichol + a di-trans,poly-cis-dolichyl phosphate + H(+) [RHEA:29535]
Member: glucosylceramide beta-1,4-galactosyltransferase (EC 2.4.1.274). Genes: B4galt5 (FORRUF_R09336, A0A7L0N7M3), B4galt6 (FORRUF_R07085, A0A7L0NW04)
  a beta-D-glucosyl-(1<->1')-N-acylsphing-4-enine + UDP-alpha-D-galactose = a beta-D-Gal-(1->4)-beta-D-Glc-(1<->1)-Cer(d18:1(4E)) + UDP + H(+) [RHEA:31495]
Member: protein O-mannose beta-1,4-N-acetylglucosaminyltransferase (EC 2.4.1.312). Genes: Pomgnt2 (FORRUF_R01830, A0A7L0N4D4)
  3-O-(alpha-D-mannosyl)-L-threonyl-[protein] + UDP-N-acetyl-alpha-D-glucosamine = 3-O-(N-acetyl-beta-D-glucosaminyl-(1->4)-alpha-D-mannosyl)-L-threonyl-[protein] + UDP + H(+) [RHEA:37663]
Member: polypeptide N-acetylgalactosaminyltransferase (EC 2.4.1.41). Genes: Galnt11 (FORRUF_R04229, A0A7L0N213), Galnt2 (FORRUF_R10764, A0A7L0NKX5), Galnt16 (FORRUF_R00653, A0A7L0NUB1), Galntl6 (FORRUF_R11357, A0A7L0NUT8), Galnt10 (FORRUF_R10519, A0A7L0NXR2), Galnt3 (FORRUF_R13626, A0A7L0NXT0)
  L-threonyl-[protein] + UDP-N-acetyl-alpha-D-galactosamine = a 3-O-[N-acetyl-alpha-D-galactosaminyl]-L-threonyl-[protein] + UDP + H(+) [RHEA:52424]
  L-seryl-[protein] + UDP-N-acetyl-alpha-D-galactosamine = a 3-O-[N-acetyl-alpha-D-galactosaminyl]-L-seryl-[protein] + UDP + H(+) [RHEA:23956]
Member: ditrans,polycis-polyprenyl diphosphate synthase [(2E,6E)-farnesyl diphosphate specific] (EC 2.5.1.87). Genes: Nus1 (FORRUF_R14289, A0A7L0NQS3)
  n isopentenyl diphosphate + (2E,6E)-farnesyl diphosphate = a di-trans,poly-cis-polyprenyl diphosphate + n diphosphate [RHEA:53008]
Member: D-ribitol-5-phosphate cytidylyltransferase (EC 2.7.7.40). Genes: Ispd (FORRUF_R09773, A0A7L0NZ40)
  D-ribulose 5-phosphate + CTP + H(+) = CDP-D-ribulose + diphosphate [RHEA:53612]
  D-ribitol 5-phosphate + CTP + H(+) = CDP-L-ribitol + diphosphate [RHEA:12456]
  D-ribose 5-phosphate + CTP + H(+) = CDP-D-ribose + diphosphate [RHEA:53872]
Member. Genes: Pomgnt1 (FORRUF_R04526, A0A7L0NYG6)
  3-O-(alpha-D-mannosyl)-L-threonyl-[protein] + UDP-N-acetyl-alpha-D-glucosamine = 3-O-(N-acetyl-beta-D-glucosaminyl-(1->2)-alpha-D-mannosyl)-L-threonyl-[protein] + UDP + H(+) [RHEA:54128]
Member. Genes: Fut7 (FORRUF_R08236, A0A7L0NPC9)
  an N-acetyl-alpha-neuraminyl-(2->3)-beta-D-galactosyl-(1->4)-N-acetyl-beta-D-glucosaminyl derivative + GDP-beta-L-fucose = an alpha-Neu5Ac-(2->3)-beta-D-Gal-(1->4)-[alpha-L-Fuc-(1->3)]-beta-D-GlcNAc derivative + GDP + H(+) [RHEA:56076]
Member: 4-galactosyl-N-acetylglucosaminide 3-alpha-L-fucosyltransferase (EC 2.4.1.152). Genes: Fut9 (FORRUF_R14673, A0A7L0NX91)
  an N-acetyl-alpha-neuraminyl-(2->3)-beta-D-galactosyl-(1->4)-N-acetyl-beta-D-glucosaminyl derivative + GDP-beta-L-fucose = an alpha-Neu5Ac-(2->3)-beta-D-Gal-(1->4)-[alpha-L-Fuc-(1->3)]-beta-D-GlcNAc derivative + GDP + H(+) [RHEA:56076]
  a beta-D-galactosyl-(1->4)-N-acetyl-beta-D-glucosaminyl derivative + GDP-beta-L-fucose = a beta-D-galactosyl-(1->4)-[alpha-L-fucosyl-(1->3)]-N-acetyl-beta-D-glucosaminyl derivative + GDP + H(+) [RHEA:14257]
  a neolactoside nLc4Cer + GDP-beta-L-fucose = a neolactoside III(3)-alpha-Fuc-nLc4Cer + GDP + H(+) [RHEA:48376]
  an alpha-Neu5Ac-(2->3)-beta-D-Gal-(1->4)-beta-D-GlcNAc-(1->3)-beta-D-Gal-(1->4)-beta-D-GlcNAc derivative + GDP-beta-L-fucose = an alpha-Neu5Ac-(2->3)-beta-D-Gal-(1->4)-beta-D-GlcNAc-(1->3)-beta-D-Gal-(1->4)-[alpha-L-Fuc-(1->3)]-beta-D-GlcNAc derivative + GDP + H(+) [RHEA:68044]
  an alpha-L-Fuc-(1->2)-beta-D-Gal-(1->4)-beta-D-GlcNAc derivative + GDP-beta-L-fucose = an alpha-L-Fuc-(1->2)-beta-D-Gal-(1->4)-[alpha-L-Fuc-(1->3)]-beta-D-GlcNAc derivative + GDP + H(+) [RHEA:77191]
  alpha-D-galactosyl-(1->3)-beta-D-galactosyl-(1->4)-N-acetyl-beta-D-glucosaminyl-(1->3)-beta-D-galactosyl-(1->4)-beta-D-glucosyl-(1<->1')-ceramide + GDP-beta-L-fucose = a neolactoside IV(3)-alpha-Gal,III(3)-alpha-Fuc-nLc4Cer + GDP + H(+) [RHEA:48380]
  alpha-N-glycoloylneuraminosyl-(2->3)-beta-D-galactosyl-(1->4)-N-acetyl-beta-D-glucosaminyl-(1->3)-beta-D-galactosyl-(1->4)-N-acetyl-beta-D-glucosaminyl-(1->3)-beta-D-galactosyl-(1->4)-beta-D-glucosyl-(1<->1')-ceramide + GDP-beta-L-fucose = alpha-N-glycoloylneuraminosyl-(2->3)-beta-D-galactosyl-(1->4)-N-acetyl-beta-D-glucosaminyl-(1->3)-beta-D-galactosyl-(1->4)-[alpha-L-fucosyl-(1->3)]-N-acetyl-beta-D-glucosaminyl-(1->3)-beta-D-galactosyl-(1->4)-beta-D-glucosyl-(1<->1')-ceramide + GDP + H(+) [RHEA:48388]
  beta-D-Gal-(1->4)-beta-D-GlcNAc-(1->3)-beta-D-Gal-(1->4)-D-Glc + GDP-beta-L-fucose = beta-D-Gal-(1->4)-[alpha-L-Fuc-(1->3)]-beta-D-GlcNAc-(1->3)-beta-D-Gal-(1->4)-D-Glc + GDP + H(+) [RHEA:77187]
Member. Genes: Uggt1 (FORRUF_R03017, A0A7L0NG75)
  N(4)-(alpha-D-Man-(1->2)-alpha-D-Man-(1->2)-alpha-D-Man-(1->3)-[alpha-D-Man-(1->2)-alpha-D-Man-(1->3)-[alpha-D-Man-(1->2)-alpha-D-Man-(1->6)]-alpha-D-Man-(1->6)]-beta-D-Man-(1->4)-beta-D-GlcNAc-(1->4)-beta-D-GlcNAc)-L-asparaginyl-[protein] (N-glucan mannose isomer 9A1,2,3B1,2,3) + UDP-alpha-D-glucose = N(4)-(alpha-D-Glc-(1->3)-alpha-D-Man-(1->2)-alpha-D-Man-(1->2)-alpha-D-Man-(1->3)-[alpha-D-Man-(1->2)-alpha-D-Man-(1->3)-[alpha-D-Man-(1->2)-alpha-D-Man-(1->6)]-alpha-D-Man-(1->6)]-beta-D-Man-(1->4)-beta-D-GlcNAc-(1->4)-beta-D-GlcNAc)-L-asparaginyl-[protein] + UDP + H(+) [RHEA:61304]
Member: peptide-O-fucosyltransferase (EC 2.4.1.221). Genes: Pofut1 (FORRUF_R10655, A0A7L0N3T6), Fut11 (FORRUF_R13727, A0A7L0NEZ8)
  L-seryl-[protein] + GDP-beta-L-fucose = 3-O-(alpha-L-fucosyl)-L-seryl-[protein] + GDP + H(+) [RHEA:63644]
  L-threonyl-[protein] + GDP-beta-L-fucose = 3-O-(alpha-L-fucosyl)-L-threonyl-[protein] + GDP + H(+) [RHEA:70491]
Member: peptide-O-fucosyltransferase (EC 2.4.1.221). Genes: Fut10 (FORRUF_R13892, A0A7L0NWG9)
  L-threonyl-[protein] + GDP-beta-L-fucose = 3-O-(alpha-L-fucosyl)-L-threonyl-[protein] + GDP + H(+) [RHEA:70491]
  L-seryl-[protein] + GDP-beta-L-fucose = 3-O-(alpha-L-fucosyl)-L-seryl-[protein] + GDP + H(+) [RHEA:63644]
Member: polyprenal reductase (EC 1.3.1.94); 3-oxo-5alpha-steroid 4-dehydrogenase (NADP(+)) (EC 1.3.1.22). Genes: Srd5a3 (FORRUF_R11671, A0A7L0NW24)
  a di-trans,poly-cis-dolichal + NADP(+) = a di-trans,poly-cis-polyprenal + NADPH + H(+) [RHEA:80727]
  a 3-oxo-5alpha-steroid + NADP(+) = a 3-oxo-Delta(4)-steroid + NADPH + H(+) [RHEA:54384]
  androst-4-ene-3,17-dione + NADPH + H(+) = 5alpha-androstan-3,17-dione + NADP(+) [RHEA:50816]
  17beta-hydroxy-5alpha-androstan-3-one + NADP(+) = testosterone + NADPH + H(+) [RHEA:50820]
Other members. Genes: Galnt9 (FORRUF_R03078, A0A7L0MXF6), Ogt (FORRUF_R08844, A0A7L0MXL0), Galnt1 (FORRUF_R09896, A0A7L0MYA5), Galnt4 (FORRUF_R14726, A0A7L0N1C6), Ext1 (FORRUF_R12925, A0A7L0N2U3), Ext1c (FORRUF_R05292, A0A7L0N4F2), Pomt2 (FORRUF_R03222, A0A7L0N4L0), B4galt3_0 (FORRUF_R00594, A0A7L0N531), Tmtc3 (FORRUF_R10120, A0A7L0N5I2), Rpn1 (FORRUF_R10459, A0A7L0N606), Dpm2 (FORRUF_R04737, A0A7L0N8I2), Alg9 (FORRUF_R09568, A0A7L0NCJ1), Dad1 (FORRUF_R11609, A0A7L0NE08), Tmtc4 (FORRUF_R07131, A0A7L0NE54), Alg8 (FORRUF_R00893, A0A7L0NG90), Ddost (FORRUF_R04317, A0A7L0NLG9), Tmtc2 (FORRUF_R01312, A0A7L0NPX2), Ostc (FORRUF_R01665, A0A7L0NQ03), Galnt13 (FORRUF_R07980, A0A7L0NR95), Magt1 (FORRUF_R13837, A0A7L0NRZ9), Dpm3 (FORRUF_R14704, A0A7L0NW15)
